Pathway: Homologous recombination - Vibrio europaeus
KEGG pathway veu03440
Organism: Vibrio europaeus (Prokaryotes > Bacteria > other Gammaproteobacteria > Vibrio)
The steps and any description are KEGG's general ones. This genome's genes are matched to them by orthology.
Class: Genetic Information Processing > Replication and repair

Homologous recombination (HR) is essential for the accurate repair of DNA double-strand breaks (DSBs), potentially lethal lesions. HR takes place in the late S-G2 phase of the cell cycle and involves the generation of a single-stranded region of DNA, followed by strand invasion, formation of a Holliday junction, DNA synthesis using the intact strand as a template, branch migration and resolution. It is investigated that RecA/Rad51 family proteins play a central role. The breast cancer susceptibility protein Brca2 and the RecQ helicase BLM (Bloom syndrome mutated) are tumor suppressors that maintain genome integrity, at least in part, through HR.

Genes
- recJ (IXK98_10895): single-stranded-DNA-specific exonuclease RecJ [K07462; EC 3.1.-.-]
- IXK98_22220: single-stranded DNA-binding protein [K03111]
- recF (IXK98_08725): DNA replication/repair protein RecF [K03629]
- recO (IXK98_21555): DNA repair protein RecO [K03584]
- recR (IXK98_13325): recombination protein RecR [K06187]
- recA (IXK98_21950): recombinase RecA [K03553]
- polA (IXK98_23790): DNA polymerase I [K02335; EC 2.7.7.7]
- ruvA (IXK98_13845): Holliday junction branch migration protein RuvA [K03550]
- ruvB (IXK98_13850): Holliday junction branch migration DNA helicase RuvB [K03551; EC 5.6.2.4]
- ruvC (IXK98_13835): crossover junction endodeoxyribonuclease RuvC [K01159; EC 3.1.21.10]
- recG (IXK98_09170): ATP-dependent DNA helicase RecG [K03655; EC 5.6.2.4]
- recB (IXK98_12040): exodeoxyribonuclease V subunit beta [K03582; EC 3.1.11.5]
- recC (IXK98_12035): exodeoxyribonuclease V subunit gamma [K03583; EC 3.1.11.5]
- recD (IXK98_12045): exodeoxyribonuclease V subunit alpha [K03581; EC 3.1.11.5]
- dnaE (IXK98_20610): DNA polymerase III subunit alpha [K02337; EC 2.7.7.7]
- dnaN (IXK98_08720): DNA polymerase III subunit beta [K02338; EC 2.7.7.7]
- dnaX (IXK98_13315): DNA polymerase III subunit gamma/tau [K02343; EC 2.7.7.7]
- holA (IXK98_20370): DNA polymerase III subunit delta [K02340; EC 2.7.7.7]
- holB (IXK98_18970): DNA polymerase III subunit delta' [K02341; EC 2.7.7.7]
- IXK98_03935: 3'-5' exonuclease [K02342; EC 2.7.7.7]
- IXK98_06730: 3'-5' exonuclease [K02342; EC 2.7.7.7]
- IXK98_08455: 3'-5' exonuclease [K02342; EC 2.7.7.7]
- IXK98_09625: 3'-5' exonuclease [K02342; EC 2.7.7.7]
- IXK98_14655: 3'-5' exonuclease [K02342; EC 2.7.7.7]
- dnaQ (IXK98_20555): DNA polymerase III subunit epsilon [K02342; EC 2.7.7.7]
- IXK98_21980: DNA polymerase III subunit chi [K02339; EC 2.7.7.7]
- IXK98_11175: DNA polymerase III subunit psi [K02344; EC 2.7.7.7]
- priA (IXK98_23040): primosomal protein N' [K04066; EC 5.6.2.4]
- priB (IXK98_22435): primosomal replication protein N [K02686]
- IXK98_14055: primosomal replication protein [K04067]
